AMP biosynthesis via de novo pathway in Leptonema illini DSM 21528

Class: Purine metabolism. Proteins placed by automatic annotation (unreviewed entries).

Sub-pathway: AMP from IMP
Step 1 of 2: adenylosuccinate synthase (EC 6.3.4.4). Genes: purA (Lepil_1738, H2CCV2), purA (Lepil_1251, H2CIF0)
  IMP + L-aspartate + GTP = N(6)-(1,2-dicarboxyethyl)-AMP + GDP + phosphate + 2 H(+) [RHEA:15753]
Step 2 of 2: adenylosuccinate lyase (EC 4.3.2.2). Genes: Lepil_2992 (H2CEA2)
  N(6)-(1,2-dicarboxyethyl)-AMP = fumarate + AMP [RHEA:16853]
  (2S)-2-[5-amino-1-(5-phospho-beta-D-ribosyl)imidazole-4-carboxamido]succinate = 5-amino-1-(5-phospho-beta-D-ribosyl)imidazole-4-carboxamide + fumarate [RHEA:23920]
